EMBL GEMs Bacillus cellulosilyticus DSM 2522: Glycolysis
Organism: Bacillus cellulosilyticus DSM 2522
3 reactions and 2 genes.
The model file names no subsystems; reactions are grouped by the subsystem or pathway that their identifiers have in BiGG, VMH, KEGG or MetaCyc, so a group may be only a fragment of its pathway.

1. Dehydrogluconokinase, EC 2.7.1.13
   ATP + 2 H+ + 2-Dehydro-D-gluconate → ADP + 6-Phospho-2-dehydro-D-gluconate  (cytosol)
   Genes: WP_013490322.1

2. Phosphogluconate 2 dehydrogenase, EC 1.1.1.43
   NADPH + 6-Phospho-2-dehydro-D-gluconate ⇌ 6-Phospho-D-gluconate + 2 H+ + NADP+  (cytosol)
   Genes: WP_013488639.1

3. GADktpp, EC 1.1.99.3
   FAD [cytosol] + D-Gluconate [periplasm] ⇌ FADH2 [cytosol] + 2-Dehydro-D-gluconate [periplasm]

Genes: WP_013490322.1, WP_013488639.1